Aromatic Compound degradation in Rhodococcus defluvii Ca11
Subsystem of EMBL GEMs Rhodococcus defluvii Ca11, a genome-scale metabolic model of Rhodococcus defluvii Ca11. It holds 10 reactions and 8 genes.
The model file names no subsystems; reactions are grouped by the subsystem or pathway that their identifiers have in BiGG, VMH, KEGG or MetaCyc, so a group may be only a fragment of its pathway.

1. Benzyl alcohol dehydrogenase, EC 1.1.1.90
   NAD+ + Benzyl alcohol ⇌ H+ + NADH + Benzaldehyde  (cytosol)
   Genes: WP_031936805.1

2. Benzaldehyde dehydrogenase, EC 1.2.1.29
   H2O + NAD+ + Benzaldehyde → 2 H+ + NADH + Benzoate  (cytosol)
   Genes: WP_031936804.1 or WP_031939062.1

3. Succinyl:benzoate CoA transferase
   4 H+ + Succinyl-CoA + Benzoate ⇌ Succinate + Benzoyl-CoA  (cytosol)
   Genes: WP_031939728.1

4. Benzylsuccinate CoA-transferase, EC 2.8.3.15
   Succinyl-CoA + Benzylsuccinate ⇌ Succinate + Benzylsuccinyl-CoA  (cytosol)
   Genes: WP_031940450.1 and WP_031940550.1

5. Succinyl:4-hydroxybenzoate CoA transferase
   4-Hydroxybenzoate + Succinyl-CoA ⇌ Succinate + 4 hydroxybenoyl CoA  (cytosol)
   Genes: WP_031939728.1

6. Benzylsuccinyl-CoA dehydrogenase
   FADH2 + E-Phenylitaconyl-CoA → FAD + Benzylsuccinyl-CoA  (cytosol)
   Genes: WP_031940445.1

7. Benzylsuccinate synthase, EC 4.1.99.11
   Fumarate + Toluene ⇌ Benzylsuccinate  (cytosol)

8. Phenylitaconyl-CoA hydratase, EC 4.2.1.-
   H2O + E-Phenylitaconyl-CoA ⇌ (Hydroxymethylphenyl)succinyl-CoA  (cytosol)
   Genes: WP_031937175.1

9. 2-[hydroxy(phenyl)methyl]-succinyl-CoA dehydrogenase
   NAD+ + (Hydroxymethylphenyl)succinyl-CoA ⇌ H+ + NADH + O-Succinylbenzoyl-CoA  (cytosol)

10. VNDH 2, EC 1.2.1.64
   H2O + NAD+ + 4-Hydroxybenzaldehyde → 4-Hydroxybenzoate + 2 H+ + NADH  (cytosol)
   Genes: WP_031939062.1